TCA cycle in Bermanella marisrubri RED65

Genome GCF_012295615.1 (Gammaproteobacteria); 13 of 16 orthologous groups present.

- GltA, Citrate synthase (COG0372; EC 2.3.3.16): HF888_RS04750 (WP_007019066.1, 374 aa), HF888_RS09215 (WP_007017032.1, 426 aa)
  oxaloacetate + acetyl-CoA + H2O = citrate + CoA + H(+)
- AcnA, Aconitase A (COG1048; EC 4.2.1.3): HF888_RS04745 (WP_007019065.1, 860 aa)
  citrate = D-threo-isocitrate
- AcnB, Aconitase B (COG1049; EC 4.2.1.3): HF888_RS10265 (WP_007017232.1, 929 aa), HF888_RS10275 (WP_007017234.1, 88 aa)
  citrate = D-threo-isocitrate
- IcdM, Isocitrate dehydrogenase (COG2838; EC 1.1.1.42): HF888_RS07860 (WP_007017779.1, 742 aa)
  D-threo-isocitrate + NADP(+) = 2-oxoglutarate + CO2 + NADPH
- LeuB, Isocitrate dehydrogenase (COG0473; EC 1.1.1.42): HF888_RS08945 (WP_007016976.1, 361 aa)
  D-threo-isocitrate + NADP(+) = 2-oxoglutarate + CO2 + NADPH
- SucA, 2-oxoglutarate dehydrogenase complex, dehydrogenase (E1) component (COG0567; EC 1.2.4.2): HF888_RS09190 (WP_007017027.1, 943 aa)
  N(6)-[(R)-lipoyl]-L-lysyl-[protein] + 2-oxoglutarate + H(+) = N(6)-[(R)-S(8)-succinyldihydrolipoyl]-L-lysyl-[protein] + CO2
- SucD, Succinyl-CoA synthetase, alpha subunit (COG0074; EC 6.2.1.5): HF888_RS09170 (WP_007017023.1, 290 aa)
  succinate + ATP + CoA = succinyl-CoA + ADP + phosphate
- SucC, Succinyl-CoA synthetase, beta subunit (COG0045; EC 6.2.1.5): HF888_RS09175 (WP_007017024.1, 388 aa)
  succinate + ATP + CoA = succinyl-CoA + ADP + phosphate
- SdhA, Succinate dehydrogenase, flavoprotein subunit (COG1053; EC 1.3.5.1): HF888_RS09200 (WP_007017029.1, 591 aa)
  a quinone + succinate = fumarate + a quinol
- SdhB/FrdB, Succinate dehydrogenase, Fe-S protein subunit (COG0479; EC 1.3.5.1): HF888_RS09195 (WP_007017028.1, 234 aa)
  a quinone + succinate = fumarate + a quinol
- TtdA, Fumarate hydratase class I, N-terminal domain (COG1951; EC 4.2.1.2): HF888_RS04380 (WP_007018992.1, 504 aa)
  (S)-malate = fumarate + H2O
- FumA, Fumarate hydratase class I, C-terminal domain (COG1838; EC 4.2.1.2): HF888_RS04380 (WP_007018992.1, 504 aa)
  (S)-malate = fumarate + H2O
- FumC, Fumarase hydratase, class II (COG0114; EC 4.2.1.2): HF888_RS05340 (WP_083771843.1, 460 aa)
  (S)-malate = fumarate + H2O
Not found in this genome: Icd (COG0538), Mdh (COG0039), AllD (COG2055)
